Pathway: Toluene degradation - Botrimarina mediterranea
KEGG pathway bmei00623
Organism: Botrimarina mediterranea (Prokaryotes > Bacteria > Planctomycetota > Botrimarina)
Projected from a reference pathway through KEGG orthologs, so not all of it need apply to this organism.
Class: Metabolism > Xenobiotics biodegradation and metabolism

Reactions:
- 4-Cresol => 4-Hydroxybenzaldehyde. 4-Cresol + 4 Oxidized azurin + H2O <=> 4-Hydroxybenzaldehyde + 4 Reduced azurin + 4 H+ (R02675, EC 1.17.9.1). Catalysed by 4-cresol dehydrogenase (hydroxylating) flavoprotein subunit: pchF (Spa11_33430).
- 3-Chloro-2-methyldienelactone => 3-Chloro-2-methylmaleylacetate. 3-Chloro-2-methyldienelactone + H2O <=> 3-Chloro-2-methylmaleylacetate (R09220, EC 3.1.1.45). Catalysed by carboxymethylenebutenolidase: clcD (Spa11_13590).
- 2-Chloro-5-methyl-cis-dienelactone => 2-Chloro-5-methylmaleylacetate. 2-Chloro-5-methyl-cis-dienelactone + H2O <=> 2-Chloro-5-methylmaleylacetate (R09222, EC 3.1.1.45). Catalysed by carboxymethylenebutenolidase: clcD.
- 2,4-Dimethylphenol => 4-Hydroxy-3-methylbenzaldehyde. 2,4-Dimethylphenol + 4 Oxidized azurin + H2O <=> 4-Hydroxy-3-methylbenzaldehyde + 4 Reduced azurin + 4 H+ (R11194, EC 1.17.9.1). Catalysed by 4-cresol dehydrogenase (hydroxylating) flavoprotein subunit: pchF.
